Selenocysteinyl-tRNA(Sec) biosynthesis in Allopontixanthobacter sediminis

Class: Aminoacyl-tRNA biosynthesis. Proteins placed by automatic annotation (unreviewed entries).

Sub-pathway: L-seryl-tRNA(Sec) from L-serine and tRNA(Sec)
Step 1 of 1: serine--tRNA ligase (EC 6.1.1.11). Genes: serS (GRI65_11460, A0A845B4H5)
  tRNA(Ser) + L-serine + ATP = L-seryl-tRNA(Ser) + AMP + diphosphate + H(+) [RHEA:12292]
  tRNA(Sec) + L-serine + ATP = L-seryl-tRNA(Sec) + AMP + diphosphate + H(+) [RHEA:42580]
